# Mycolic acid biosynthesis - Corynebacterium gottingense
KEGG pathway cgoi00074
Organism: Corynebacterium gottingense (Prokaryotes > Bacteria > Actinomycetota > Corynebacterium)
Genes are placed on KEGG's reference pathway by orthology. The organism may not use every step.
Only part of this genome's gene assignments is listed here.
Class: Metabolism > Lipid metabolism

## Mycolic acid biosynthesis, meromycolic acid + alpha-carboxyacyl-CoA + trehalose => TMM => TDM/mAGP/GMM (module M00887, complete in this genome)
Step 1: Very-long-chain acyl-CoA => Very-long-chain alpha-carboxyacyl-CoA. ATP + Very-long-chain acyl-CoA + HCO3- <=> ADP + Orthophosphate + Very-long-chain alpha-carboxyacyl-CoA (R13256, EC 6.4.1.-). Catalysed by acetyl-CoA/propionyl-CoA/long-chain acyl-CoA carboxylase, biotin carboxylase, biotin carboxyl carrier protein: accC1 (CGOTT_02475), accC3 (CGOTT_03750); propionyl-CoA/long-chain acyl-CoA carboxylase carboxyl transferase subunit: accD1 (CGOTT_02525), accD2 (CGOTT_02665).
Step 2: New starting compound: Meromycolic acid => Meromycoloyl-[acp Pks13]. Reaction R13274.
Step 3: Meromycoloyl-[acp Pks13] + Very-long-chain alpha-carboxyacyl-CoA + alpha,alpha-Trehalose => Trehalose mycolic-beta-ketoester. Meromycoloyl-[acp] + Very-long-chain alpha-carboxyacyl-CoA + alpha,alpha-Trehalose <=> Trehalose mycolic-beta-ketoester + CoA + CO2 + Acyl-carrier protein (R13275). Catalysed by polyketide synthase 13: ppsA (CGOTT_10785).
Step 4: Trehalose mycolic-beta-ketoester => Trehalose monomycolate. Trehalose monomycolate + NADP+ <=> Trehalose mycolic-beta-ketoester + NADPH + H+ (R13276). Catalysed by mycolic acid reductase: fabG3 (CGOTT_09375).
Step 5: Trehalose monomycolate => Trehalose dimycolate. 2 Trehalose monomycolate <=> alpha,alpha-Trehalose + Trehalose dimycolate (R13277, EC 2.3.1.122). Catalysed by diacylglycerol O-acyltransferase / trehalose O-mycolyltransferase / mycolyltransferase Ag85: fbpC (CGOTT_10810).
Step 6: From the product of step 4: Trehalose monomycolate => mAGP. Trehalose monomycolate + AGP <=> alpha,alpha-Trehalose + mAGP (R13278, EC 2.3.1.-). Catalysed by diacylglycerol O-acyltransferase / trehalose O-mycolyltransferase / mycolyltransferase Ag85: fbpC.
Step 7: From the product of step 4: Trehalose monomycolate + D-Glucose => Glucose monomycolate. Trehalose monomycolate + D-Glucose <=> alpha,alpha-Trehalose + Glucose monomycolate (R13280, EC 2.3.1.-). Catalysed by diacylglycerol O-acyltransferase / trehalose O-mycolyltransferase / mycolyltransferase Ag85: fbpC.

## Further reactions
Acetyl-CoA => Malonyl-CoA. ATP + Acetyl-CoA + HCO3- <=> ADP + Orthophosphate + Malonyl-CoA (R00742, EC 6.4.1.2). Catalysed by acetyl-CoA/propionyl-CoA/long-chain acyl-CoA carboxylase, biotin carboxylase, biotin carboxyl carrier protein: accC1, accC3.
Malonyl-CoA + Acyl-carrier protein => Malonyl-[acyl-carrier protein]. Malonyl-CoA + Acyl-carrier protein <=> CoA + Malonyl-[acyl-carrier protein] (R01626, EC 2.3.1.-). Catalysed by fatty acid synthase, bacteria type: fabD (CGOTT_02660).
Apo-[acyl-carrier protein] => Acyl-carrier protein. CoA + Apo-[acyl-carrier protein] <=> Adenosine 3',5'-bisphosphate + Acyl-carrier protein (R01625, EC 2.7.8.7). Catalysed by holo-[acyl-carrier protein] synthase: acpS (CGOTT_02670); enterobactin synthetase component D / holo-[acyl-carrier protein] synthase: npt (CGOTT_07170).

## Modules complete in this genome
Mycolic acid biosynthesis, meromycolic acid + alpha-carboxyacyl-CoA + trehalose => TMM => TDM/mAGP/GMM (M00887)
